Lipoic acid metabolism - Candidatus Riesia pediculischaeffi
KEGG pathway rped00785
Organism: Candidatus Riesia pediculischaeffi (Prokaryotes > Bacteria > Enterobacteria > Riesia)
Genes are placed on KEGG's reference pathway by orthology. The organism may not use every step.
Only part of this genome's gene assignments is listed here.
Class: Metabolism > Metabolism of cofactors and vitamins

Reactions:
* Pyruvate + Thiamin diphosphate => 2-(alpha-Hydroxyethyl)thiamine diphosphate. Pyruvate + Thiamin diphosphate <=> 2-(alpha-Hydroxyethyl)thiamine diphosphate + CO2 (R00014, EC 1.2.4.1). Catalysed by pyruvate dehydrogenase E1 component: aceE (AOQ87_02150).
* 2-(alpha-Hydroxyethyl)thiamine diphosphate + Enzyme N6-(lipoyl)lysine <=> [Dihydrolipoyllysine-residue acetyltransferase] S-acetyldihydrolipoyllysine + Thiamin diphosphate (R03270, EC 1.2.4.1). Catalysed by pyruvate dehydrogenase E1 component: aceE.
* [Dihydrolipoyllysine-residue succinyltransferase] S-glutaryldihydrolipoyllysine => Enzyme N6-(dihydrolipoyl)lysine + Glutaryl-CoA. Glutaryl-CoA + Enzyme N6-(dihydrolipoyl)lysine <=> CoA + [Dihydrolipoyllysine-residue succinyltransferase] S-glutaryldihydrolipoyllysine (R02571, EC 2.3.1.61). Catalysed by 2-oxoglutarate dehydrogenase E2 component (dihydrolipoamide succinyltransferase): AOQ87_01615.
* [Dihydrolipoyllysine-residue succinyltransferase] S-succinyldihydrolipoyllysine => Succinyl-CoA + Enzyme N6-(dihydrolipoyl)lysine. Succinyl-CoA + Enzyme N6-(dihydrolipoyl)lysine <=> CoA + [Dihydrolipoyllysine-residue succinyltransferase] S-succinyldihydrolipoyllysine (R02570, EC 2.3.1.61). Catalysed by 2-oxoglutarate dehydrogenase E2 component (dihydrolipoamide succinyltransferase): AOQ87_01615.
